One subsystem of EMBL GEMs Vibrio breoganii FF50, a genome-scale metabolic model of Vibrio breoganii FF50: 4 reactions and 1 gene.
The model file names no subsystems; reactions are grouped by the subsystem or pathway that their identifiers have in BiGG, VMH, KEGG or MetaCyc, so a group may be only a fragment of its pathway.

1. 3  nucleotidase  3  AMP, EC 3.1.3.6
   H2O + 3'-AMP → Adenosine + Phosphate  (cytosol)
   Genes: WP_065210084.1

2. 3  nucleotidase  3  UMP, EC 3.1.3.6
   H2O + 3'-UMP → Phosphate + Uridine  (cytosol)
   Genes: WP_065210084.1

3. 3  nucleotidase  3  cMP, EC 3.1.3.6
   H2O + 3'-cmp → Cytidine + Phosphate  (cytosol)
   Genes: WP_065210084.1

4. 3  nucleotidase  guanosine 3  phosphate, EC 3.1.3.6
   H2O + 3'-GMP → Guanosine + Phosphate  (cytosol)
   Genes: WP_065210084.1

Subsystem: Nucleotides and nucleic acids